Coenzyme metabolism > NAD/NADP biosynthesis > NAD homeostasis > pyrophosphohydrolase (NUDX)
Beta vulgaris subsp. vulgaris, MapMan bin assignment (MapMan store resource 534)

Identifier: 7.9.6.2
Parent bin: Coenzyme metabolism > NAD/NADP biosynthesis > NAD homeostasis

Genes assigned to this bin (2):
- bv5_104880_ocde
- bv4_090470_sfdi
